# Novobiocin biosynthesis - Cenarchaeum symbiosum
KEGG pathway csy00401
Organism: Cenarchaeum symbiosum (Prokaryotes > Archaea > Nitrososphaerota > Cenarchaeum)
The steps and any description are KEGG's general ones. This genome's genes are matched to them by orthology.
Class: Metabolism > Biosynthesis of other secondary metabolites

Reactions
L-Tyrosine <=> 3-(4-Hydroxyphenyl)pyruvate. L-Tyrosine + 2-Oxoglutarate <=> 3-(4-Hydroxyphenyl)pyruvate + L-Glutamate (R00734, EC 2.6.1.1, 2.6.1.9). Catalysed by aspartate aminotransferase: CENSYa_0213; histidinol-phosphate aminotransferase: CENSYa_2037.
Prephenate => 3-(4-Hydroxyphenyl)pyruvate. Prephenate + NAD+ <=> 3-(4-Hydroxyphenyl)pyruvate + CO2 + NADH + H+ (R01728, EC 1.3.1.12). Catalysed by prephenate dehydrogenase: CENSYa_0214.
